Organism: Perkinsus marinus ATCC 50983. Proteins placed by automatic annotation (unreviewed entries).

Sub-pathway: L-glutamate from 2-oxoglutarate and L-glutamine (NAD(+) route)
Step 1 of 1: glutamate synthase (NADH) (EC 1.4.1.14). Genes: Pmar_PMAR028085 (C5L5Y0)
  2 L-glutamate + NAD(+) = L-glutamine + 2-oxoglutarate + NADH + H(+) [RHEA:13753]

Pathway: L-glutamate biosynthesis via GLT pathway (amino-acid biosynthesis) in Perkinsus marinus ATCC 50983.
